Pentose phosphate pathway - Kosakonia oryzae
KEGG pathway kor00030
Organism: Kosakonia oryzae (Prokaryotes > Bacteria > Enterobacteria > Kosakonia)
Derived from the reference map by orthology, which does not show that the pathway is active here.
Class: Metabolism > Carbohydrate metabolism

The pentose phosphate pathway is a process of glucose turnover that produces NADPH as reducing equivalents and pentoses as essential parts of nucleotides. There are two different phases in the pathway. One is irreversible oxidative phase in which glucose-6P is converted to ribulose-5P by oxidative decarboxylation, and NADPH is generated. The other is reversible non-oxidative phase in which phosphorylated sugars are interconverted to generate xylulose-5P, ribulose-5P, and ribose-5P. Phosphoribosyl pyrophosphate (PRPP) formed from ribose-5P is an activated compound used in the biosynthesis of histidine and purine/pyrimidine nucleotides. This pathway map also shows the Entner-Doudoroff pathway where 6-P-gluconate is dehydrated and then cleaved into pyruvate and glyceraldehyde-3P.

Pentose phosphate pathway (Pentose phosphate cycle) (module M00004, complete in this genome):
Step 1: beta-D-Glucose 6-phosphate => D-Glucono-1,5-lactone 6-phosphate. beta-D-Glucose 6-phosphate + NADP+ <=> D-Glucono-1,5-lactone 6-phosphate + NADPH + H+ (R02736, EC 1.1.1.363, 1.1.1.49). Catalysed by glucose-6-phosphate 1-dehydrogenase: zwf (AWR26_10360). Alternatively: beta-D-Glucose 6-phosphate + NAD+ <=> D-Glucono-1,5-lactone 6-phosphate + NADH + H+ (R10907, EC 1.1.1.363). Catalysed by glucose-6-phosphate 1-dehydrogenase: zwf.
Step 2: D-Glucono-1,5-lactone 6-phosphate => 6-Phospho-D-gluconate. D-Glucono-1,5-lactone 6-phosphate + H2O <=> 6-Phospho-D-gluconate (R02035, EC 3.1.1.31). Catalysed by 6-phosphogluconolactonase: pgl (AWR26_17360), AWR26_22510.
Step 3: 6-Phospho-D-gluconate => D-Ribulose 5-phosphate. 6-Phospho-D-gluconate + NADP+ <=> D-Ribulose 5-phosphate + CO2 + NADPH + H+ (R01528, EC 1.1.1.44). Catalysed by 6-phosphogluconate dehydrogenase: gndA (AWR26_09035). Alternatively: 6-Phospho-D-gluconate + NAD+ <=> D-Ribulose 5-phosphate + CO2 + NADH + H+ (R10221, EC 1.1.1.343). Catalysed by 6-phosphogluconate dehydrogenase: gndA.
Step 4: D-Ribulose 5-phosphate <=> D-Xylulose 5-phosphate (R01529, EC 5.1.3.1). Catalysed by ribulose-phosphate 3-epimerase: rpe (AWR26_01830).
Step 5: From the product of step 3: D-Ribulose 5-phosphate <=> D-Ribose 5-phosphate. D-Ribose 5-phosphate <=> D-Ribulose 5-phosphate (R01056, EC 5.3.1.6). Catalysed by ribose 5-phosphate isomerase A: rpiA (AWR26_04060); ribose 5-phosphate isomerase B: rpiB (AWR26_23280).
Step 6: D-Ribose 5-phosphate + D-Xylulose 5-phosphate <=> Sedoheptulose 7-phosphate + D-Glyceraldehyde 3-phosphate. Sedoheptulose 7-phosphate + D-Glyceraldehyde 3-phosphate <=> D-Ribose 5-phosphate + D-Xylulose 5-phosphate (R01641, EC 2.2.1.1). Catalysed by transketolase: tkt (AWR26_04010), tkt (AWR26_07110), AWR26_08020, AWR26_08025, AWR26_18380, AWR26_18385.
Step 7: Sedoheptulose 7-phosphate + D-Glyceraldehyde 3-phosphate <=> D-Erythrose 4-phosphate + D-Fructose 6-phosphate (R08575, EC 2.2.1.2). Catalysed by transaldolase: tal (AWR26_07115), tal (AWR26_21355).
Step 8: D-Erythrose 4-phosphate + D-Xylulose 5-phosphate <=> D-Fructose 6-phosphate + D-Glyceraldehyde 3-phosphate. D-Fructose 6-phosphate + D-Glyceraldehyde 3-phosphate <=> D-Erythrose 4-phosphate + D-Xylulose 5-phosphate (R01067, EC 2.2.1.1). Catalysed by transketolase: tkt, AWR26_08020, AWR26_08025, AWR26_18380, AWR26_18385.
Step 9: D-Fructose 6-phosphate <=> alpha-D-Glucose 6-phosphate. alpha-D-Glucose 6-phosphate <=> D-Fructose 6-phosphate (R13199, EC 5.3.1.9). Catalysed by glucose-6-phosphate isomerase: pgi (AWR26_23805).
Step 10: alpha-D-Glucose 6-phosphate <=> beta-D-Glucose 6-phosphate (R02739, EC 5.3.1.9). Catalysed by glucose-6-phosphate isomerase: pgi.

Entner-Doudoroff pathway, glucose-6P => glyceraldehyde-3P + pyruvate (module M00008, complete in this genome):
Step 1: beta-D-Glucose 6-phosphate => D-Glucono-1,5-lactone 6-phosphate. Reaction R02736 (zwf), as in step 1 of module M00004.
Step 2: D-Glucono-1,5-lactone 6-phosphate => 6-Phospho-D-gluconate. Reaction R02035 (pgl, AWR26_22510), as in step 2 of module M00004.
Step 3: 6-Phospho-D-gluconate => 2-Dehydro-3-deoxy-6-phospho-D-gluconate. 6-Phospho-D-gluconate <=> 2-Dehydro-3-deoxy-6-phospho-D-gluconate + H2O (R02036, EC 4.2.1.12). Catalysed by phosphogluconate dehydratase: edd (AWR26_10365).
Step 4: 2-Dehydro-3-deoxy-6-phospho-D-gluconate <=> D-Glyceraldehyde 3-phosphate + Pyruvate (R05605, EC 4.1.2.14). Catalysed by 2-dehydro-3-deoxyphosphogluconate aldolase / (4S)-4-hydroxy-2-oxoglutarate aldolase: kdgA (AWR26_10370).

Formaldehyde assimilation, ribulose monophosphate pathway (module M00345, partly present):
Step 1: D-Ribulose 5-phosphate + Formaldehyde <=> D-arabino-Hex-3-ulose 6-phosphate. Reaction R05338. No gene is listed for this step.
Step 2: D-arabino-Hex-3-ulose 6-phosphate <=> D-Fructose 6-phosphate (R05339, EC 5.3.1.27). Catalysed by 6-phospho-3-hexuloisomerase: AWR26_05120.
Step 3: D-Fructose 6-phosphate => D-Fructose 1,6-bisphosphate. ATP + D-Fructose 6-phosphate <=> ADP + D-Fructose 1,6-bisphosphate (R00756, EC 2.7.1.11). Catalysed by 6-phosphofructokinase 1: pfkA (AWR26_25700); 6-phosphofructokinase 2: pfkB (AWR26_14780).
Step 4: D-Fructose 1,6-bisphosphate <=> D-Glyceraldehyde 3-phosphate. D-Fructose 1,6-bisphosphate <=> Glycerone phosphate + D-Glyceraldehyde 3-phosphate (R01068, EC 4.1.2.13). Catalysed by fructose-bisphosphate aldolase, class II: fbaA (AWR26_04035), AWR26_05500, AWR26_05505, AWR26_23350; fructose-bisphosphate aldolase, class I: fbaB (AWR26_08760).

Further reactions:
D-Ribose 5-phosphate <=> 5-Phospho-alpha-D-ribose 1-diphosphate. ATP + D-Ribose 5-phosphate <=> AMP + 5-Phospho-alpha-D-ribose 1-diphosphate (R01049, EC 2.7.6.1). Catalysed by ribose-phosphate pyrophosphokinase: prs (AWR26_11525).
2-Dehydro-3-deoxy-D-gluconate => 2-Dehydro-3-deoxy-6-phospho-D-gluconate. ATP + 2-Dehydro-3-deoxy-D-gluconate <=> ADP + 2-Dehydro-3-deoxy-6-phospho-D-gluconate (R01541, EC 2.7.1.45). Catalysed by 2-dehydro-3-deoxygluconokinase: AWR26_00840, AWR26_01030.
D-Xylulose 5-phosphate => D-Glyceraldehyde 3-phosphate. D-Xylulose 5-phosphate + Orthophosphate <=> Acetyl phosphate + D-Glyceraldehyde 3-phosphate + H2O (R01621, EC 4.1.2.9). Catalysed by xylulose-5-phosphate/fructose-6-phosphate phosphoketolase: AWR26_11240.
D-Fructose 1,6-bisphosphate => D-Fructose 6-phosphate. D-Fructose 1,6-bisphosphate + H2O <=> D-Fructose 6-phosphate + Orthophosphate (R00762, EC 3.1.3.11). Catalysed by fructose-1,6-bisphosphatase II: glpX (AWR26_25660); fructose-1,6-bisphosphatase I: fbp (AWR26_22615).
alpha-D-Glucose 6-phosphate <=> beta-D-Fructose 6-phosphate (R02740, EC 5.3.1.9). Catalysed by glucose-6-phosphate isomerase: pgi.
D-Gluconic acid => 6-Phospho-D-gluconate. ATP + D-Gluconic acid <=> ADP + 6-Phospho-D-gluconate (R01737, EC 2.7.1.12). Catalysed by gluconokinase: gntK (AWR26_01605), AWR26_21255.
D-Gluconic acid <=> 2-Keto-D-gluconic acid. D-Gluconic acid + NADP+ <=> 2-Keto-D-gluconic acid + NADPH + H+ (R01739, EC 1.1.1.215). Catalysed by glyoxylate/hydroxypyruvate/2-ketogluconate reductase: ghrB (AWR26_00830).
D-Ribose <=> D-Ribose 5-phosphate. ATP + D-Ribose <=> ADP + D-Ribose 5-phosphate (R01051, EC 2.7.1.15). Catalysed by ribokinase: AWR26_20140, rbsK (AWR26_24440).
alpha-D-Ribose 1-phosphate <=> D-Ribose 5-phosphate (R01057, EC 5.4.2.2, 5.4.2.7). Catalysed by phosphoglucomutase: pgm (AWR26_17680); phosphopentomutase: deoB (AWR26_21470).
2-Deoxy-D-ribose 1-phosphate <=> 2-Deoxy-D-ribose 5-phosphate (R02749, EC 5.4.2.7). Catalysed by phosphopentomutase: deoB.
2-Deoxy-D-ribose 5-phosphate <=> D-Glyceraldehyde 3-phosphate. 2-Deoxy-D-ribose 5-phosphate <=> D-Glyceraldehyde 3-phosphate + Acetaldehyde (R01066, EC 4.1.2.4). Catalysed by deoxyribose-phosphate aldolase: deoC (AWR26_21480).
Deoxyribose <=> 2-Deoxy-D-ribose 5-phosphate. 2-Deoxy-D-ribose 5-phosphate + ADP <=> Deoxyribose + ATP (R02750, EC 2.7.1.15). Catalysed by ribokinase: AWR26_20140, rbsK.
D-Glucose => D-Glucono-1,5-lactone. D-Glucose + Ubiquinone <=> D-Glucono-1,5-lactone + Ubiquinol (R06620, EC 1.1.5.2). Catalysed by quinoprotein glucose dehydrogenase: AWR26_20850.
D-Ribose 1,5-bisphosphate => 5-Phospho-alpha-D-ribose 1-diphosphate. D-Ribose 1,5-bisphosphate + ATP <=> 5-Phospho-alpha-D-ribose 1-diphosphate + ADP (R06836, EC 2.7.4.23). Catalysed by ribose 1,5-bisphosphokinase: phnN (AWR26_23260).

Modules complete in this genome:
Glucuronate degradation, glucuronate => pyruvate + glyceraldehyde-3P (M00061)
Pentose phosphate pathway (Pentose phosphate cycle) (M00004)
PRPP biosynthesis, ribose-5P => PRPP (M00005)
Pentose phosphate pathway, oxidative phase, glucose-6P => ribulose-5P (M00006)
Pentose phosphate pathway, non-oxidative phase, fructose-6P => ribose-5P (M00007)
Entner-Doudoroff pathway, glucose-6P => glyceraldehyde-3P + pyruvate (M00008)
Galacturonate degradation, bacteria, galacturonate => pyruvate + glyceraldehyde-3P (M00631)
